L-serine biosynthesis in Pseudoscardovia radai

Class: Amino-acid biosynthesis. Proteins placed by automatic annotation (unreviewed entries).

Sub-pathway: L-serine from 3-phospho-D-glycerate
Step 1 of 3: phosphoglycerate dehydrogenase (EC 1.1.1.95); 2-oxoglutarate reductase (EC 1.1.1.399). Genes: PSRA_0863 (A0A261EY60)
  (2R)-3-phosphoglycerate + NAD(+) = 3-phosphooxypyruvate + NADH + H(+) [RHEA:12641]
  (R)-2-hydroxyglutarate + NAD(+) = 2-oxoglutarate + NADH + H(+) [RHEA:49612]
Step 2 of 3: phosphoserine transaminase (EC 2.6.1.52). Genes: serC (PSRA_0674, A0A261EZ36)
  O-phospho-L-serine + 2-oxoglutarate = 3-phosphooxypyruvate + L-glutamate [RHEA:14329]
  4-(phosphooxy)-L-threonine + 2-oxoglutarate = (R)-3-hydroxy-2-oxo-4-phosphooxybutanoate + L-glutamate [RHEA:16573]
Step 3 of 3: phosphoserine phosphatase (EC 3.1.3.3). Genes: PSRA_0947 (A0A261EXF1)
  O-phospho-D-serine + H2O = D-serine + phosphate [RHEA:24873]
  O-phospho-L-serine + H2O = L-serine + phosphate [RHEA:21208]
